EMBL GEMs Thermodesulfobacterium hveragerdense DSM 12571: Transport, extracellular
Organism: Thermodesulfobacterium hveragerdense DSM 12571
24 reactions and 10 genes.
The model file names no subsystems; reactions are grouped by the subsystem or pathway that their identifiers have in BiGG, VMH, KEGG or MetaCyc, so a group may be only a fragment of its pathway.

- 4-Aminobutanoate [extracellular space] + H+ [extracellular space] <-> 4-Aminobutanoate [cytosol] + H+ [cytosol]. 4 aminobutyrate reversible transport in via proton symport, no gene assigned.
- Acetaldehyde [extracellular space] <-> Acetaldehyde [cytosol]. Acetaldehyde reversible transport, spontaneous (no gene).
- L-Arginine [extracellular space] + H+ [extracellular space] -> L-Arginine [cytosol] + H+ [cytosol]. L arganine reversible transport via proton symport, encoded by WP_028841500.1.
- CO2 [extracellular space] <-> CO2 [cytosol]. CO2 transporter via diffusion, spontaneous (no gene).
- H+ [extracellular space] + D-Lactate [extracellular space] <-> H+ [cytosol] + D-Lactate [cytosol]. D lactate transport via proton symport, encoded by WP_028841904.1.
- ATP [cytosol] + H2O [cytosol] + Deoxyribose [extracellular space] -> ADP [cytosol] + H+ [cytosol] + Phosphate [cytosol] + Deoxyribose [cytosol]. Deoxyribose transport via ABC system, no gene assigned.
- Ethanolamine [extracellular space] <-> Ethanolamine [cytosol]. Ethanolamine transport via diffusion  extracellular, no gene assigned.
- D-Glyceraldehyde [extracellular space] <-> D-Glyceraldehyde [cytosol]. Glyceraldehyde facilitated diffusion, no gene assigned.
- Glycolate [extracellular space] + H+ [extracellular space] <-> Glycolate [cytosol] + H+ [cytosol]. Glycolate transport via proton symport, reversible, encoded by WP_028841904.1.
- H2O [extracellular space] <-> H2O [cytosol]. H2O transport via diffusion, spontaneous (no gene).
- Hydrogen sulfide [extracellular space] <-> Hydrogen sulfide [cytosol]. H2St, spontaneous (no gene).
- H+ [extracellular space] + Potassium [extracellular space] -> H+ [cytosol] + Potassium [cytosol]. Potassium reversible transport  via proton symport, encoded by WP_028841179.1 or WP_038041794.1.
- H+ [extracellular space] + L-Lactate [extracellular space] <-> H+ [cytosol] + L-Lactate [cytosol]. L lactate reversible transport via proton symport, encoded by WP_028841904.1.
- 2 Phosphate [cytosol] + D-Mannose 6-phosphate [extracellular space] -> D-Mannose 6-phosphate [cytosol] + 2 Phosphate [extracellular space]. Mannose-6-phosphate transport via phosphate antiport, no gene assigned.
- Sodium [cytosol] + H+ [extracellular space] -> H+ [cytosol] + Sodium [extracellular space]. Sodium proton antiporter  HNA is 11, encoded by WP_028841463.1 or WP_051173181.1.
- Ammonium [extracellular space] <-> Ammonium [cytosol]. Ammonia reversible transport, encoded by WP_028841655.1 (can also be spontaneous).
- Nitric oxide [extracellular space] <-> Nitric oxide [cytosol]. NO transport (diffusion), no gene assigned.
- O2 [extracellular space] <-> O2 [cytosol]. O2 transport  diffusion, spontaneous (no gene).
- H+ [extracellular space] + Phosphate [extracellular space] <-> H+ [cytosol] + Phosphate [cytosol]. Phosphate reversible transport via symport, encoded by WP_028840910.1 or WP_028841584.1.
- Ornithine [cytosol] + Putrescine [extracellular space] <-> Putrescine [cytosol] + Ornithine [extracellular space]. Putrescine/ornithine antiporter, encoded by WP_051172944.1.
- Spermidine [cytosol] + H+ [extracellular space] -> H+ [cytosol] + Spermidine [extracellular space]. Spermidine transport out via proton antiport, no gene assigned.
- H+ [extracellular space] + Thiamin [extracellular space] -> H+ [cytosol] + Thiamin [cytosol]. Thiamine transport in via proton symport, no gene assigned.
- Urea [extracellular space] <-> Urea [cytosol]. Urea transport via facilitate diffusion, no gene assigned.
- Xanthine [extracellular space] <-> Xanthine [cytosol]. Xanthine reversible transport, no gene assigned.